OR2B11: predicted functional interactions
Reactome functional interaction network. Organism: Homo sapiens.

OR2B11 has a predicted functional interaction (classifier score) with GPR146 (0.92), GPR160 (0.90), GPR174 (0.90), OR1J1 (0.92), OR51B5 (0.90).